Protein biosynthesis > mRNA quality control > NGD No-Go Decay > peptidyl-tRNA hydrolase (VMS1)
Brachypodium distachyon, MapMan bin assignment (PLAZA 5.0)

Identifier: 17.3.3.3
Parent bin: Protein biosynthesis > mRNA quality control > NGD No-Go Decay

Genes assigned to this bin (1):
- LOC100840893 (ankyrin repeat and zinc finger domain-containing protein 1)
